Ethanolamine degradation in Virgibacillus necropolis

Class: Amine and polyamine degradation. Proteins placed by automatic annotation (unreviewed entries).

Member: ethanolamine ammonia-lyase (EC 4.3.1.7). Genes: eutC (CFK40_04620, A0A221M9P3), eutB (CFK40_04615, A0A221M9Q4)
  ethanolamine = acetaldehyde + NH4(+) [RHEA:15313]
